# Protein homeostasis > ubiquitin-proteasome system > ubiquitin-fold protein conjugation > ubiquitin conjugation (ubiquitylation) > ubiquitin-ligase E3 activities > U-Box E3 ligase activities

Organism: Asparagus officinalis
Source: MapMan bin assignment (PLAZA 5.0)

Protein homeostasis > ubiquitin-proteasome system > ubiquitin-fold protein conjugation > ubiquitin conjugation (ubiquitylation) > ubiquitin-ligase E3 activities > U-Box E3 ligase activities > group-II ligase (13):
evm.TU.AsparagusV1_05.956.V1.1 evm.TU.AsparagusV1_08.421.V1.1 evm.TU.AsparagusV1_02.264.V1.1 evm.TU.AsparagusV1_06.500.V1.1 evm.TU.AsparagusV1_02.1012.V1.1 evm.TU.AsparagusV1_01.3468.V1.1 evm.TU.AsparagusV1_04.3469.V1.1 evm.TU.AsparagusV1_07.243.V1.1 evm.TU.AsparagusV1_04.1922.V1.1 evm.TU.AsparagusV1_01.706.V1.1 evm.TU.AsparagusV1_01.2738.V1.1 evm.TU.AsparagusV1_07.1589.V1.1 evm.TU.AsparagusV1_10.297.V1.1

Protein homeostasis > ubiquitin-proteasome system > ubiquitin-fold protein conjugation > ubiquitin conjugation (ubiquitylation) > ubiquitin-ligase E3 activities > U-Box E3 ligase activities > group-III ligase (6):
evm.TU.AsparagusV1_04.1718.V1.1 evm.TU.AsparagusV1_04.746.V1.1 evm.TU.AsparagusV1_03.2309.V1.1 evm.TU.AsparagusV1_03.1581.V1.1 evm.TU.AsparagusV1_04.745.V1.1 evm.TU.AsparagusV1_03.795.V1.1

Protein homeostasis > ubiquitin-proteasome system > ubiquitin-fold protein conjugation > ubiquitin conjugation (ubiquitylation) > ubiquitin-ligase E3 activities > U-Box E3 ligase activities > bifunctional co-chaperone and E3 ubiquitin ligase (CHIP) (2):
- evm.TU.AsparagusV1_02.537.V1.1
- evm.TU.AsparagusV1_02.484.V1.1

Identifier: 19.2.2.1.4.2
Parent bin: Protein homeostasis > ubiquitin-proteasome system > ubiquitin-fold protein conjugation > ubiquitin conjugation (ubiquitylation) > ubiquitin-ligase E3 activities
Child terms with annotated genes: Protein homeostasis > ubiquitin-proteasome system > ubiquitin-fold protein conjugation > ubiquitin conjugation (ubiquitylation) > ubiquitin-ligase E3 activities > U-Box E3 ligase activities > group-II ligase (13); Protein homeostasis > ubiquitin-proteasome system > ubiquitin-fold protein conjugation > ubiquitin conjugation (ubiquitylation) > ubiquitin-ligase E3 activities > U-Box E3 ligase activities > group-III ligase (6); Protein homeostasis > ubiquitin-proteasome system > ubiquitin-fold protein conjugation > ubiquitin conjugation (ubiquitylation) > ubiquitin-ligase E3 activities > U-Box E3 ligase activities > bifunctional co-chaperone and E3 ubiquitin ligase (CHIP) (2)
